Lipid metabolism > lipid degradation > fatty acid degradation > peroxisomal long-chain acyl-CoA synthetase (LACS6/7)
Musa acuminata, MapMan bin assignment (PLAZA 5.0)

Identifier: 5.7.3.1
Parent bin: Lipid metabolism > lipid degradation > fatty acid degradation

Genes assigned to this bin (1):
- Ma08_g24810
